A KEGG organism pathway
Organism: Fervidobacterium riparium (Prokaryotes > Bacteria > Thermotogota > Fervidobacterium)
Projected from a reference pathway through KEGG orthologs, so not all of it need apply to this organism.

[Reactions]
* Carbamoyl phosphate => Carbamate. ATP + Carbamate <=> ADP + Carbamoyl phosphate (R01395, EC 2.7.2.2). Catalysed by carbamate kinase: IB67_00015.
* Ammonia => L-Glutamine. ATP + L-Glutamate + Ammonia <=> ADP + Orthophosphate + L-Glutamine (R00253, EC 6.3.1.2). Catalysed by glutamine synthetase: IB67_02150, IB67_09950.
* L-Glutamate <=> Ammonia. L-Glutamate + NAD+ + H2O <=> 2-Oxoglutarate + Ammonia + NADH + H+ (R00243, EC 1.4.1.3). Catalysed by glutamate dehydrogenase (NAD(P)+): IB67_07630.
* L-Glutamate <=> Ammonia. L-Glutamate + NADP+ + H2O <=> 2-Oxoglutarate + Ammonia + NADPH + H+ (R00248, EC 1.4.1.13, 1.4.1.3). Catalysed by glutamate dehydrogenase (NAD(P)+): IB67_07630; glutamate synthase (NADPH) small chain: IB67_00280, IB67_04220, IB67_06945.
* L-Glutamine => L-Glutamate. 2 L-Glutamate + NADP+ <=> L-Glutamine + 2-Oxoglutarate + NADPH + H+ (R00114, EC 1.4.1.13). Catalysed by glutamate synthase (NADPH) small chain: IB67_00280, IB67_04220, IB67_06945.
* Hydroxylamine => Ammonia. Ammonia + NAD+ + H2O <=> Hydroxylamine + NADH + H+ (R00143, EC 1.7.99.1). Catalysed by hydroxylamine reductase: IB67_03365.

This pathway is Nitrogen metabolism - Fervidobacterium riparium.
KEGG pathway frr00910
Class: Metabolism > Energy metabolism
